D-glycero-D-manno-heptose 7-phosphate biosynthesis in Photobacterium andalusiense

Class: Carbohydrate biosynthesis. Proteins placed by automatic annotation (unreviewed entries).

Sub-pathway: D-glycero-alpha-D-manno-heptose 7-phosphate and D-glycero-beta-D-manno-heptose 7-phosphate from sedoheptulose 7-phosphate
Step 1 of 1: D-sedoheptulose-7-phosphate isomerase (EC 5.3.1.28). Genes: diaA (PAND9192_02736, A0A1Y6MKV2), gmhA (PAND9192_03864, A0A1Y6MQJ2)
  2 D-sedoheptulose 7-phosphate = D-glycero-alpha-D-manno-heptose 7-phosphate + D-glycero-beta-D-manno-heptose 7-phosphate [RHEA:27489]
